Gluconeogenesis in Mycolicibacterium iranicum

Class: Carbohydrate biosynthesis. Proteins placed by automatic annotation (unreviewed entries).

Member: phosphoenolpyruvate carboxykinase (GTP) (EC 4.1.1.32). Genes: pckG (FHR72_000271, A0A839Q1K4)
  oxaloacetate + GTP = phosphoenolpyruvate + GDP + CO2 [RHEA:10388]
Member: fructose-bisphosphatase (EC 3.1.3.11). Genes: FHR72_004705 (A0A839QAM8)
  beta-D-fructose 1,6-bisphosphate + H2O = beta-D-fructose 6-phosphate + phosphate [RHEA:11064]
Member: glucose-6-phosphate isomerase (EC 5.3.1.9). Genes: pgi (FHR72_002421, A0A839Q3W2)
  alpha-D-glucose 6-phosphate = beta-D-fructose 6-phosphate [RHEA:11816]
Member: triose-phosphate isomerase (EC 5.3.1.1). Genes: tpiA (FHR72_001961, A0A839Q4T6)
  D-glyceraldehyde 3-phosphate = dihydroxyacetone phosphate [RHEA:18585]
Member: pyruvate carboxylase (EC 6.4.1.1). Genes: FHR72_002942 (A0A839Q724)
  hydrogencarbonate + pyruvate + ATP = oxaloacetate + ADP + phosphate + H(+) [RHEA:20844]
